# Carbon fixation in photosynthetic organisms - Escherichia coli BL21(DE3)
KEGG pathway ebe00710
Organism: Escherichia coli BL21(DE3) (Prokaryotes > Bacteria > Enterobacteria > Escherichia)
Projected from a reference pathway through KEGG orthologs, so not all of it need apply to this organism.
Class: Metabolism > Energy metabolism

CAM (Crassulacean acid metabolism), dark (module M00168, complete in this genome):
(1) Phosphoenolpyruvate + CO2 => Oxaloacetate. Orthophosphate + Oxaloacetate <=> H2O + Phosphoenolpyruvate + CO2 (R00345, EC 4.1.1.31). Catalysed by phosphoenolpyruvate carboxylase: ppc (B21_03790).
(2) Oxaloacetate => (S)-Malate. (S)-Malate + NAD+ <=> Oxaloacetate + NADH + H+ (R00342, EC 1.1.1.37). Catalysed by malate dehydrogenase: mdh (B21_03047).

Reductive pentose phosphate cycle (Calvin cycle) (module M00165, partly present):
(1) CO2 + D-Ribulose 1,5-bisphosphate => 3-Phospho-D-glycerate. Reaction R00024. No gene is listed for this step.
(2) 3-Phospho-D-glycerate => 3-Phospho-D-glyceroyl phosphate. ATP + 3-Phospho-D-glycerate <=> ADP + 3-Phospho-D-glyceroyl phosphate (R01512, EC 2.7.2.3). Catalysed by phosphoglycerate kinase: pgk (B21_02720).
(3) 3-Phospho-D-glyceroyl phosphate => D-Glyceraldehyde 3-phosphate. D-Glyceraldehyde 3-phosphate + Orthophosphate + NAD+ <=> 3-Phospho-D-glyceroyl phosphate + NADH + H+ (R01061, EC 1.2.1.12). Catalysed by glyceraldehyde 3-phosphate dehydrogenase (phosphorylating): gapC (B21_01383), gapA (B21_01736).
(4) D-Glyceraldehyde 3-phosphate <=> Glycerone phosphate (R01015, EC 5.3.1.1). Catalysed by triosephosphate isomerase (TIM): tpiA (B21_03753).
(5) D-Glyceraldehyde 3-phosphate + Glycerone phosphate => D-Fructose 1,6-bisphosphate. D-Fructose 1,6-bisphosphate <=> Glycerone phosphate + D-Glyceraldehyde 3-phosphate (R01068, EC 4.1.2.13). Catalysed by fructose-bisphosphate aldolase, class II: fbaA (B21_02719); fructose-bisphosphate aldolase, class I: fbaB (B21_01989).
(6) D-Fructose 1,6-bisphosphate => D-Fructose 6-phosphate. D-Fructose 1,6-bisphosphate + H2O <=> D-Fructose 6-phosphate + Orthophosphate (R00762, EC 3.1.3.11). Catalysed by fructose-1,6-bisphosphatase II: yggF (B21_02724), glpX (B21_03759); fructose-1,6-bisphosphatase I: fbp (B21_04064).
(7) D-Fructose 6-phosphate + D-Glyceraldehyde 3-phosphate <=> D-Erythrose 4-phosphate + D-Xylulose 5-phosphate (R01067, EC 2.2.1.1). Catalysed by transketolase: tktB (B21_02318), tktA (B21_02728).
(8) D-Erythrose 4-phosphate + Glycerone phosphate => Sedoheptulose 1,7-bisphosphate. Sedoheptulose 1,7-bisphosphate <=> Glycerone phosphate + D-Erythrose 4-phosphate (R01829, EC 4.1.2.13). Catalysed by fructose-bisphosphate aldolase, class II: fbaA; fructose-bisphosphate aldolase, class I: fbaB.
(9) From the product of step 7: D-Erythrose 4-phosphate + D-Fructose 6-phosphate => Sedoheptulose 7-phosphate + D-Glyceraldehyde 3-phosphate. Sedoheptulose 7-phosphate + D-Glyceraldehyde 3-phosphate <=> D-Erythrose 4-phosphate + D-Fructose 6-phosphate (R08575, EC 2.2.1.2). Catalysed by transaldolase: talB (B21_00008), talA (B21_02317).
(10) From the product of step 8: Sedoheptulose 1,7-bisphosphate => Sedoheptulose 7-phosphate. Reaction R01845. No gene is listed for this step.
(11) Sedoheptulose 7-phosphate + D-Glyceraldehyde 3-phosphate <=> D-Ribose 5-phosphate + D-Xylulose 5-phosphate (R01641, EC 2.2.1.1). Catalysed by transketolase: tktB, tktA.
(12) D-Ribose 5-phosphate <=> D-Ribulose 5-phosphate (R01056, EC 5.3.1.6). Catalysed by ribose 5-phosphate isomerase A: rpiA (B21_02708); ribose 5-phosphate isomerase B: rpiB (B21_03922).
(13) From the product of step 11: D-Xylulose 5-phosphate => D-Ribulose 5-phosphate. D-Ribulose 5-phosphate <=> D-Xylulose 5-phosphate (R01529, EC 5.1.3.1). Catalysed by ribulose-phosphate 3-epimerase: rpe (B21_03190).
(14) D-Ribulose 5-phosphate => D-Ribulose 1,5-bisphosphate. ATP + D-Ribulose 5-phosphate <=> ADP + D-Ribulose 1,5-bisphosphate (R01523, EC 2.7.1.19). Catalysed by phosphoribulokinase: prkB (B21_03158).

Further reactions:
- Oxaloacetate => Phosphoenolpyruvate. ATP + Oxaloacetate <=> ADP + Phosphoenolpyruvate + CO2 (R00341, EC 4.1.1.49). Catalysed by phosphoenolpyruvate carboxykinase (ATP): pck (B21_03207).
- (S)-Malate <=> Pyruvate + CO2. (S)-Malate + NADP+ <=> Pyruvate + CO2 + NADPH + H+ (R00216, EC 1.1.1.40). Catalysed by malate dehydrogenase (oxaloacetate-decarboxylating)(NADP+): maeB (B21_02316).

Modules complete in this genome:
- CAM (Crassulacean acid metabolism), dark (M00168)
